Organism: Acinetobacter variabilis. Proteins placed by automatic annotation (unreviewed entries).

Member: phenylacetate--CoA ligase (EC 6.2.1.30). Genes: F969_02030 (N8WQ15)
  2-phenylacetate + ATP + CoA = phenylacetyl-CoA + AMP + diphosphate [RHEA:20956]

Pathway: phenylacetate degradation (aromatic compound metabolism) in Acinetobacter variabilis.
